Guanine degradation in Paraglaciecola arctica BSs20135

Class: Purine metabolism. Proteins placed by automatic annotation (unreviewed entries).

Sub-pathway: xanthine from guanine
Step 1 of 1: guanine deaminase (EC 3.5.4.3). Genes: guaD (GARC_0593, K6XAB5)
  guanine + H2O + H(+) = xanthine + NH4(+) [RHEA:14665]
